One subsystem of EMBL GEMs Microbacterium trichothecenolyticum DSM 8608, a genome-scale metabolic model of Microbacterium trichothecenolyticum DSM 8608: 3 reactions and 5 genes.
The model file names no subsystems; reactions are grouped by the subsystem or pathway that their identifiers have in BiGG, VMH, KEGG or MetaCyc, so a group may be only a fragment of its pathway.

1. Hydroxyacylglutathione hydrolase, EC 3.1.2.6
   H2O + (R)-S-Lactoylglutathione => Reduced glutathione + H+ + D-Lactate  (cytosol)
   Genes: WP_084695611.1

2. Methylglyoxal synthase, EC 4.2.3.3
   Dihydroxyacetone phosphate => Methylglyoxal + Phosphate  (cytosol)
   Genes: WP_084695500.1 (can also be spontaneous)

3. Aldose reductase (methylglyoxal), EC 1.1.1.-
   H+ + Methylglyoxal + NADPH => Acetol + NADP+  (cytosol)
   Genes: WP_045297031.1 or WP_045299854.1 or WP_045299885.1

Genes: WP_045297031.1, WP_045299854.1, WP_045299885.1, WP_084695611.1, WP_084695500.1

Subsystem: Methylglyoxal Metabolism